# Acarbose and validamycin biosynthesis - Pandoraea pulmonicola
KEGG pathway ppul00525
Organism: Pandoraea pulmonicola (Prokaryotes > Bacteria > Betaproteobacteria > Pandoraea)
Projected from a reference pathway through KEGG orthologs, so not all of it need apply to this organism.
Class: Metabolism > Biosynthesis of other secondary metabolites

[Reactions]
- D-Glucose 1-phosphate => dTDP-glucose. dTTP + D-Glucose 1-phosphate <=> Diphosphate + dTDP-glucose (R02328, EC 2.7.7.24). Catalysed by glucose-1-phosphate thymidylyltransferase: RO07_02695.
- dTDP-glucose => dTDP-4-oxo-6-deoxy-D-glucose. dTDP-glucose <=> dTDP-4-oxo-6-deoxy-D-glucose + H2O (R06513, EC 4.2.1.46). Catalysed by dTDP-glucose 4,6-dehydratase: RO07_02700.
